tRNA modification in Kutzneria albida DSM 43870

Genome GCF_000525635.1 (Actinomycetota); 31 of 67 orthologous groups present.

- DusA, tRNA-dihydrouridine synthase (COG0042; EC 1.3.1.91): KALB_RS41805 (WP_025361642.1, 377 aa)
- MiaA, tRNA A37 N6-isopentenylltransferase MiaA (COG0324; EC 2.5.1.75): KALB_RS32760 (WP_025359900.1, 299 aa)
- MiaB, tRNA A37 methylthiotransferase MiaB (COG0621; EC 2.8.4.3): KALB_RS32780 (WP_025359904.1, 489 aa), KALB_RS35140 (WP_025360360.1, 477 aa)
- TsaB, tRNA A37 threonylcarbamoyladenosine modification protein TsaB (COG1214): KALB_RS40130 (WP_025361326.1, 226 aa)
- TsaC, tRNA A37 threonylcarbamoyladenosine synthetase subunit TsaC/SUA5/YrdC (COG0009; EC 2.7.7.87): KALB_RS30305 (WP_025359436.1, 206 aa), KALB_RS37425 (WP_025360804.1, 215 aa)
- TsaD, tRNA A37 threonylcarbamoyltransferase TsaD (COG0533; EC 2.3.1.234): KALB_RS40120 (WP_025361324.1, 351 aa)
- TsaE, tRNA A37 threonylcarbamoyladenosine biosynthesis protein TsaE (COG0802): KALB_RS40140 (WP_035977767.1, 153 aa)
- TcdA, tRNA A37 threonylcarbamoyladenosine dehydratase (COG1179): KALB_RS11555 (WP_236650228.1, 629 aa)
- Trm11, tRNA G10 N-methylase Trm11 (COG1041; EC 2.1.1.214): KALB_RS25445 (WP_025358530.1, 336 aa)
- TrmB, tRNA G46 N7-methylase TrmB (COG0220; EC 2.1.1.33): KALB_RS43005 (WP_236650434.1, 215 aa)
- TrmD, tRNA G37 N-methylase TrmD (COG0336; EC 2.1.1.228): KALB_RS35910 (WP_025360509.1, 253 aa)
- MnmA, tRNA U34 2-thiouridine synthase MnmA/TrmU, contains the PP-loop ATPase domain (COG0482; EC 2.8.1.13): KALB_RS36675 (WP_025360658.1, 360 aa)
- PcnB, tRNA nucleotidyltransferase/poly(A) polymerase (COG0617; EC 2.7.7.72): KALB_RS43410 (WP_025361952.1, 484 aa)
- QueA, S-adenosylmethionine:tRNA-ribosyltransferase-isomerase (queuine synthetase) (COG0809; EC 2.4.99.17): KALB_RS14500 (WP_025356435.1, 334 aa)
- QueC, 7-cyano-7-deazaguanine synthase (queuosine biosynthesis) (COG0603; EC 6.3.4.20): KALB_RS20120 (WP_025357514.1, 238 aa), KALB_RS25755 (WP_081789499.1, 427 aa)
- QueD, 6-pyruvoyl-tetrahydropterin synthase (COG0720; EC 4.1.2.50): KALB_RS20130 (WP_025357516.1, 121 aa)
- QueG, Epoxyqueuosine reductase QueG (queuosine biosynthesis) (COG1600; EC 1.17.99.6): KALB_RS12355 (WP_025356025.1, 344 aa)
- Gcd14, tRNA A58 N-methylase Trm61 (COG2519; EC 2.1.1.220): KALB_RS15020 (WP_025356534.1, 281 aa)
- SpoU, tRNA G18 (ribose-2'-O)-methylase SpoU (COG0566; EC 2.1.1.34): KALB_RS02130 (WP_025354075.1, 322 aa), KALB_RS02980 (WP_025354241.1, 267 aa), KALB_RS21210 (WP_236650304.1, 262 aa), KALB_RS21235 (WP_025357728.1, 398 aa), KALB_RS31790 (WP_081790000.1, 280 aa), KALB_RS34065 (WP_236650082.1, 187 aa), KALB_RS38740 (WP_025361056.1, 256 aa), KALB_RS42510 (WP_025361782.1, 238 aa)
- TadA, tRNA(Arg) A34 adenosine deaminase TadA (COG0590; EC 3.5.4.33): KALB_RS01090 (WP_025353879.1, 151 aa), KALB_RS04645 (WP_030111281.1, 146 aa), KALB_RS22285 (WP_025357931.1, 160 aa)
- RluF, tRNA(Tyr)-35 pseudouridylate synthase RluF (COG1187): KALB_RS31580 (WP_035969338.1, 256 aa)
- TilS, tRNA(Ile)-lysidine synthase TilS/MesJ or tRNA-C32 2-thiocytidine synthase TtcA (COG0037; EC 6.3.4.19;EC 2.8.1.-): KALB_RS01825 (WP_025354017.1, 321 aa), KALB_RS25845 (WP_025358607.1, 398 aa)
- Trm4, tRNA-C34 or C48 C5-methylase Trm4/Trm9 (COG0144; EC:2.1.1.229;EC 2.1.1.-): KALB_RS13745 (WP_025356292.1, 480 aa)
- TrmA, tRNA/tmRNA/rRNA uracil-C5-methylase, TrmA/RlmC/RlmD family (COG2265; EC 2.1.1.35;EC 2.1.1.189;EC 2.1.1.190): KALB_RS48880 (WP_042221065.1, 398 aa)
- Dcm, tRNA-C38 C5-methylase DNMT2/TRDMT1 (COG0270; EC 2.1.1.204): KALB_RS37565 (WP_081789708.1, 435 aa)
- CmoB, tRNA-U34 carboxymethyltransferase CmoB (COG0500; EC 2.5.1.-): KALB_RS09185 (WP_025355427.1, 208 aa), KALB_RS19065 (WP_025357316.1, 335 aa)
- CmoM, tRNA-U34 5-carboxymethoxyuridine methylase CmoM (COG2227; EC:2.1.1.-): KALB_RS00355 (WP_081789133.1, 1220 aa), KALB_RS00395 (WP_025353746.1, 280 aa), KALB_RS02110 (WP_025354072.1, 264 aa), KALB_RS04320 (WP_025354497.1, 440 aa), KALB_RS12805 (WP_025356114.1, 4625 aa), KALB_RS14555 (WP_025356446.1, 355 aa), KALB_RS14645 (WP_025356464.1, 272 aa), KALB_RS21545 (WP_025357787.1, 269 aa), KALB_RS23060 (WP_025358077.1, 277 aa), KALB_RS23390 (WP_025358135.1, 2277 aa), KALB_RS24585 (WP_148309612.1, 156 aa), KALB_RS24660 (WP_025358380.1, 215 aa), KALB_RS27895 (WP_025358976.1, 240 aa), KALB_RS28915 (WP_025359173.1, 223 aa), KALB_RS32385 (WP_025359827.1, 405 aa), KALB_RS35075 (WP_025360347.1, 240 aa), KALB_RS36770 (WP_182837906.1, 254 aa), KALB_RS43155 (WP_236650141.1, 226 aa)
- TapT, tRNA-U47 aminocarboxypropyltransferase TapT (COG1187; EC:2.5.1.25): KALB_RS31580 (WP_035969338.1, 256 aa)
- TrmR, tRNA 5-hydroxyU34 O-methylase TrmR/YrrM (COG4122; EC 2.1.1.-): KALB_RS03975 (WP_025354430.1, 292 aa), KALB_RS04745 (WP_025354579.1, 212 aa), KALB_RS06445 (WP_025354904.1, 232 aa), KALB_RS28465 (WP_025359086.1, 220 aa)
- TruA, tRNA-U38,U39,U40 pseudouridine synthase TruA (COG0101; EC 5.4.99.12): KALB_RS40270 (WP_025361354.1, 283 aa)
- TruB, tRNA-U55 pseudouridine synthase TruB (COG0130; EC 5.4.99.25): KALB_RS35340 (WP_030109187.1, 286 aa)
Not found in this genome: MiaE (COG4445), Bud32 (COG3642), Pcc1 (COG2892), MnmC (COG4121), MnmE (COG0486), MnmG (COG0445), QueE (COG0602), QueFC (COG0780), CCA1 (COG1746), Cgi121 (COG1617), Pus10 (COG1258), SEN2 (COG1676), SelU (COG2603), Tan1 (COG1818), Tgt (COG0343), Thg1 (COG4021), TiaS (COG1571), TmcA (COG1444), TmcAL (COG1323), Trl1 (COG5324), Trm5 (COG2520), Trm7 (COG0293), TrmFO (COG1206), TrmJ (COG0565), TrmK (COG2384), TrmL (COG0219), TrmN6 (COG4123), TrmO (COG1720), TrmY (COG1901), Trm1 (COG1867), Trm10 (COG2419), Trm14 (COG0116), TruD (COG0585), Tyw1 (COG0731), Tyw3 (COG1590),  (COG2117)
